Bacterial secretion system - Flavobacterium arcticum
KEGG pathway fat03070
Organism: Flavobacterium arcticum (Prokaryotes > Bacteria > Bacteroidota > Flavobacterium)
Genes are placed on KEGG's reference pathway by orthology. The organism may not use every step.
Class: Environmental Information Processing > Membrane transport

[Genes]
- DVK85_03690: TolC family protein [K12340]
- DVK85_04380: TolC family protein [K12340]
- DVK85_12085: protein translocase subunit SecDF [K12257]
- secE (DVK85_00755): preprotein translocase subunit SecE [K03073]
- secG (DVK85_03045): preprotein translocase subunit SecG [K03075]
- DVK85_02700: preprotein translocase subunit SecY [K03076]
- yajC (DVK85_10570): preprotein translocase subunit YajC [K03210]
- DVK85_12865: membrane protein insertase YidC [K03217]
- DVK85_00275: preprotein translocase subunit SecA [K03070; EC 7.4.2.8]
- DVK85_00180: signal recognition particle-docking protein FtsY [K03110]
- DVK85_02175: signal recognition particle protein [K03106; EC 3.6.5.4]
- DVK85_08245: twin-arginine translocase TatA/TatE family subunit [K03116]
- tatA (DVK85_05310): twin-arginine translocase TatA/TatE family subunit [K03116]
- tatC (DVK85_02375): twin-arginine translocase subunit TatC [K03118]
